Arginine biosynthesis - Phenylobacterium zucineum
KEGG pathway pzu00220
Organism: Phenylobacterium zucineum (Prokaryotes > Bacteria > Alphaproteobacteria > Phenylobacterium)
Genes are placed on KEGG's reference pathway by orthology. The organism may not use every step.
Class: Metabolism > Amino acid metabolism

[Ornithine biosynthesis, glutamate => ornithine (module M00028, complete in this genome)]
(1) L-Glutamate => N-Acetyl-L-glutamate. Acetyl-CoA + L-Glutamate <=> CoA + N-Acetyl-L-glutamate (R00259, EC 2.3.1.1). Catalysed by glutamate N-acetyltransferase / amino-acid N-acetyltransferase: argJ (PHZ_c0762); N-acetylglutamate synthase: PHZ_c1888.
(2) N-Acetyl-L-glutamate => N-Acetyl-L-glutamate 5-phosphate. ATP + N-Acetyl-L-glutamate <=> ADP + N-Acetyl-L-glutamate 5-phosphate (R02649, EC 2.7.2.8). Catalysed by acetylglutamate kinase: argB (PHZ_c0386).
(3) N-Acetyl-L-glutamate 5-phosphate => N-Acetyl-L-glutamate 5-semialdehyde. N-Acetyl-L-glutamate 5-semialdehyde + Orthophosphate + NADP+ <=> N-Acetyl-L-glutamate 5-phosphate + NADPH + H+ (R03443, EC 1.2.1.38). Catalysed by N-acetyl-gamma-glutamyl-phosphate reductase: argC (PHZ_c1651).
(4) N-Acetyl-L-glutamate 5-semialdehyde => N-Acetylornithine. N-Acetylornithine + 2-Oxoglutarate <=> N-Acetyl-L-glutamate 5-semialdehyde + L-Glutamate (R02283, EC 2.6.1.11). Catalysed by acetylornithine/N-succinyldiaminopimelate aminotransferase: argD (PHZ_c2939).
(5) N-Acetylornithine => L-Ornithine. N-Acetylornithine + H2O <=> Acetate + L-Ornithine (R00669, EC 3.5.1.16). Catalysed by acetylornithine deacetylase: argE (PHZ_c3343). Alternatively: N-Acetylornithine + L-Glutamate <=> L-Ornithine + N-Acetyl-L-glutamate (R02282, EC 2.3.1.35). Catalysed by glutamate N-acetyltransferase / amino-acid N-acetyltransferase: argJ.

[Ornithine-ammonia cycle (module M00978, complete in this genome)]
(1) Ammonia => L-Glutamine. ATP + L-Glutamate + Ammonia <=> ADP + Orthophosphate + L-Glutamine (R00253, EC 6.3.1.2). Catalysed by glutamine synthetase: glnA (PHZ_c1572).
(2) L-Glutamine => Carbamoyl phosphate. 2 ATP + L-Glutamine + HCO3- + H2O <=> 2 ADP + Orthophosphate + L-Glutamate + Carbamoyl phosphate (R00575, EC 6.3.5.5). Catalysed by carbamoyl-phosphate synthase large subunit: carB (PHZ_c2588); carbamoyl-phosphate synthase small subunit: carA (PHZ_c2580).
(3) Carbamoyl phosphate => L-Citrulline. Carbamoyl phosphate + L-Ornithine <=> Orthophosphate + L-Citrulline (R01398, EC 2.1.3.3). Catalysed by ornithine carbamoyltransferase: argF (PHZ_c2938).
(4) L-Citrulline => N-(L-Arginino)succinate. ATP + L-Citrulline + L-Aspartate <=> AMP + Diphosphate + N-(L-Arginino)succinate (R01954, EC 6.3.4.5). Catalysed by argininosuccinate synthase: argG (PHZ_c0048).
(5) N-(L-Arginino)succinate => L-Arginine. N-(L-Arginino)succinate <=> Fumarate + L-Arginine (R01086, EC 4.3.2.1). Catalysed by argininosuccinate lyase: argH (PHZ_c0635).
(6) L-Arginine => CO2 + Ammonia. L-Arginine + 2 H2O <=> L-Ornithine + CO2 + 2 Ammonia (R13308, EC 3.5.3.27). Catalysed by arginine dihydrolase: PHZ_c3110.

[Further reactions]
- N-Acetyl-L-citrulline => L-Citrulline. N-Acetyl-L-citrulline + H2O <=> Acetate + L-Citrulline (R09107, EC 3.5.1.16). Catalysed by acetylornithine deacetylase: argE.
- L-Glutamate <=> Ammonia. L-Glutamate + NAD+ + H2O <=> 2-Oxoglutarate + Ammonia + NADH + H+ (R00243, EC 1.4.1.2, 1.4.1.3). Catalysed by glutamate dehydrogenase (NAD(P)+): PHZ_c2434; glutamate dehydrogenase: PHZ_c3498.
- L-Glutamate <=> Ammonia. L-Glutamate + NADP+ + H2O <=> 2-Oxoglutarate + Ammonia + NADPH + H+ (R00248, EC 1.4.1.3, 1.4.1.4). Catalysed by glutamate dehydrogenase (NAD(P)+): PHZ_c2434; glutamate dehydrogenase (NADP+): gdhA (PHZ_c2888).
- L-Glutamine => Ammonia. L-Glutamine + H2O <=> L-Glutamate + Ammonia (R00256, EC 3.5.1.2). Catalysed by phosphoribosylformylglycinamidine synthase subunit PurQ / glutaminase: purQ (PHZ_c1013).
- 2-Oxoglutarate => L-Glutamate. L-Aspartate + 2-Oxoglutarate <=> Oxaloacetate + L-Glutamate (R00355, EC 2.6.1.1). Catalysed by aspartate aminotransferase: asp (PHZ_c2292).

[Modules complete in this genome]
- Ornithine biosynthesis, glutamate => ornithine (M00028)
- Arginine biosynthesis, ornithine => arginine (M00844)
- Ornithine-ammonia cycle (M00978)
